# Vesicle trafficking > post-Golgi trafficking > coat protein recruiting > ARF-GTPase activation > class IV ARF-GAP protein

Organism: Zostera marina
Source: MapMan bin assignment (PLAZA 5.0)

Genes assigned to this bin (2):
- Zosma01g42580
- Zosma02g18960

Identifier: 22.3.2.3.4
Parent bin: Vesicle trafficking > post-Golgi trafficking > coat protein recruiting > ARF-GTPase activation
